A KEGG organism pathway
Organism: Pseudomonas gorinensis (Prokaryotes > Bacteria > other Gammaproteobacteria > Pseudomonas)
Projected from a reference pathway through KEGG orthologs, so not all of it need apply to this organism.
Only part of this genome's gene assignments is listed here.

## Genes
U771_01500: serine O-acetyltransferase [K00640; EC 2.3.1.30]
U771_24045: serine O-acetyltransferase [K00640; EC 2.3.1.30]
U771_26325: serine O-acetyltransferase [K00640; EC 2.3.1.30]
U771_06120: glycosyl transferase [K19290; EC 2.4.1.33]
U771_06115: hemolysin D [K19291; EC 2.4.1.33]
U771_06075: alginate O-acetyltransferase [K19296]

The pathway described above: Exopolysaccharide biosynthesis - Pseudomonas gorinensis
KEGG pathway psk00543
Class: Metabolism > Glycan biosynthesis and metabolism
